L-valine biosynthesis in Paraprevotella clara YIT 11840

Class: Amino-acid biosynthesis. Proteins placed by automatic annotation (unreviewed entries).

Sub-pathway: L-valine from pyruvate
Step 1 of 4: acetolactate synthase (EC 2.2.1.6). Genes: HMPREF9441_01782 (G5SQZ2), HMPREF9441_01783 (G5SQZ3)
  2 pyruvate + H(+) = (2S)-2-acetolactate + CO2 [RHEA:25249]
Step 3 of 4: dihydroxy-acid dehydratase (EC 4.2.1.9). Genes: ilvD (HMPREF9441_01785, G5SQZ4)
  (2R,3R)-2,3-dihydroxy-3-methylpentanoate = (S)-3-methyl-2-oxopentanoate + H2O [RHEA:27694]
  (2R)-2,3-dihydroxy-3-methylbutanoate = 3-methyl-2-oxobutanoate + H2O [RHEA:24809]
Step 4 of 4: branched-chain-amino-acid transaminase (EC 2.6.1.42). Genes: HMPREF9441_01090 (G5SNS8)
  L-valine + 2-oxoglutarate = 3-methyl-2-oxobutanoate + L-glutamate [RHEA:24813]
  L-leucine + 2-oxoglutarate = 4-methyl-2-oxopentanoate + L-glutamate [RHEA:18321]
  L-isoleucine + 2-oxoglutarate = (S)-3-methyl-2-oxopentanoate + L-glutamate [RHEA:24801]

Not placed at a step:
Other members. Genes: HMPREF9441_01780 (G5SQZ0)
